# Cytoskeleton organisation > nuclear dynamics > nuclear envelope to cytoskeleton bridging > actin cytoskeleton connecting factor (SINE)

Organism: Spirodela polyrhiza
Source: MapMan bin assignment (PLAZA 5.0)

Genes assigned to this bin (1):
- Spipo3G0084500

Identifier: 20.4.1.1
Parent bin: Cytoskeleton organisation > nuclear dynamics > nuclear envelope to cytoskeleton bridging
